Autoimmune thyroid disease - Hylobates moloch (silvery gibbon)
KEGG pathway hmh05320
Organism: Hylobates moloch (silvery gibbon) (Eukaryotes > Animals > Mammals > Primates)
The steps and any description are KEGG's general ones. This genome's genes are matched to them by orthology.
Class: Human Diseases > Immune disease

Interactions and regulation (reference wiring, genes placed by orthology)
* Key: -> activation, -| inhibition, => induced expression, =| repressed expression, --- binding, -+- dissociation, ..> indirect effect, -/- lost interaction, ... state change.
* CD80/CD86 -> CD28
* FASLG -> FAS
* CD40LG -> CD40
* CD86 -> CD28

Genes
* TPO (116480453): thyroid peroxidase [K00431; EC 1.11.1.8]
* GZMB (116484605): granzyme B [K01353; EC 3.4.21.79]
* CD40 (116461078): tumor necrosis factor receptor superfamily member 5 isoform X1 [K03160]
* CD40LG (116812081): CD40 ligand [K03161]
* TSHR (116484821): thyrotropin receptor isoform X1 [K04249]
* FASLG (116472296): tumor necrosis factor ligand superfamily member 6 isoform X1 [K04389]
* FAS (116457822): tumor necrosis factor receptor superfamily member 6 isoform X2 [K04390]
* TSHB (116469564): thyrotropin subunit beta [K05251]
* CD80 (116466907): T-lymphocyte activation antigen CD80 isoform X1 [K05412]
* CD86 (116466874): T-lymphocyte activation antigen CD86 isoform X1 [K05413]
* 116458330: interferon alpha [K05414]
* 116458331: interferon alpha [K05414]
* 116458332: interferon alpha [K05414]
* 116458527: interferon alpha [K05414]
* 116458611: interferon alpha [K05414]
* 116458660: interferon alpha [K05414]
* IL5 (116470839): interleukin-5 [K05428]
* IL2 (116479944): interleukin-2 [K05429]
* IL4 (116470836): interleukin-4 isoform X1 [K05430]
* IL10 (116457671): interleukin-10 [K05443]
* CD28 (116810408): T-cell-specific surface glycoprotein CD28 isoform X1 [K06470]
* CTLA4 (116809485): cytotoxic T-lymphocyte-associated protein 4 [K06538]
* 116459773: saoe class I histocompatibility antigen, A alpha chain-like [K06751]
* 116460053: patr class I histocompatibility antigen, A-126 alpha chain [K06751]
* 116460055: patr class I histocompatibility antigen, alpha chain E isoform X1 [K06751]
* 116460058: patr class I histocompatibility antigen, CH28 alpha chain [K06751]
* 116460103: class I histocompatibility antigen, Gogo-B*0102 alpha chain isoform X1 [K06751]
* 116460144: HLA class II histocompatibility antigen, DO alpha chain [K06752]
* 116460248: HLA class II histocompatibility antigen, DP alpha 1 chain [K06752]
* 116460249: HLA class II histocompatibility antigen, DP beta 1 chain [K06752]
* 116460315: HLA class II histocompatibility antigen, DQ beta 1 chain isoform X2 [K06752]
* 116460316: HLA class II histocompatibility antigen, DRB1 beta chain [K06752]
* 116460317: HLA class II histocompatibility antigen, DQ alpha 2 chain-like [K06752]
* 116460318: HLA class II histocompatibility antigen, DQ alpha 1 chain-like [K06752]
* 116460319: HLA class II histocompatibility antigen, DR alpha chain [K06752]
* 116460327: HLA class II histocompatibility antigen, DQ alpha 2 chain [K06752]
* 116460328: HLA class II histocompatibility antigen, DQ beta 2 chain isoform X1 [K06752]
* 116460329: HLA class II histocompatibility antigen, DM beta chain [K06752]
* 116460331: HLA class II histocompatibility antigen, DM alpha chain [K06752]
* 116460420: HLA class II histocompatibility antigen, DO beta chain isoform X1 [K06752]
* PRF1 (116459011): perforin-1 [K07818]
* CGA (116469471): glycoprotein hormones alpha chain isoform X1 [K08522]
* TG (116813603): thyroglobulin [K10809]
